Phytohormone action > abscisic acid > perception and signalling > receptor activities
Spirodela polyrhiza, MapMan bin assignment (PLAZA 5.0)

Identifier: 11.1.2.1
Parent bin: Phytohormone action > abscisic acid > perception and signalling
Child terms with annotated genes: Phytohormone action > abscisic acid > perception and signalling > receptor activities > cytoplasm-localized receptor complex (8); Phytohormone action > abscisic acid > perception and signalling > receptor activities > recruitment factor (CAR) (2); Phytohormone action > abscisic acid > perception and signalling > receptor activities > plasma membrane-localized receptor (GTG) (1)

Phytohormone action > abscisic acid > perception and signalling > receptor activities > cytoplasm-localized receptor complex (8):
Spipo21G0022300, Spipo23G0041000, Spipo22G0028700, Spipo5G0060900, Spipo18G0011300, Spipo0G0043700, Spipo14G0009900, Spipo8G0045900

Phytohormone action > abscisic acid > perception and signalling > receptor activities > recruitment factor (CAR) (2):
Spipo18G0033200, Spipo19G0038600

Phytohormone action > abscisic acid > perception and signalling > receptor activities > plasma membrane-localized receptor (GTG) (1):
- Spipo0G0014800
